# Quorum sensing - Streptomyces leeuwenhoekii
KEGG pathway sle02024
Organism: Streptomyces leeuwenhoekii (Prokaryotes > Bacteria > Actinomycetota > Streptomyces)
Genes are placed on KEGG's reference pathway by orthology. The organism may not use every step.
Class: Cellular Processes > Cellular community - prokaryotes

Genes
* sle_50970: Anthranilate synthase component 1 [K01657; EC 4.1.3.27]
* sle_50220: Phospho-2-dehydro-3-deoxyheptonate aldolase [K01626; EC 2.5.1.54]
* sle_01610: Phospho-2-dehydro-3-deoxyheptonate aldolase [K01626; EC 2.5.1.54]
* sle_50210: Anthranilate synthase, phenazine specific [K13063; EC 2.6.1.86]
* sle_57420: Anthranilate synthase, phenazine specific [K13063; EC 2.6.1.86]
* sle_63690: Uncharacterized transporter lpg1691 [K20265]
* sle_57930: Twin-Arginine Translocation Pathway Signal [K01999]
* sle_51310: Leu/Ile/Val-binding protein homolog 1 [K01999]
* sle_39980: Lipoprotein [K01999]
* sle_04810: High-affinity branched-chain amino acid transport system permease protein livH [K01997]
* sle_51300: High-affinity branched-chain amino acid transport system permease protein livH [K01997]
* sle_04800: High-affinity branched-chain amino acid transport system permease protein livM [K01998]
* sle_51290: High-affinity branched-chain amino acid transport system permease protein BraE [K01998]
* sle_04820: High-affinity branched-chain amino acid transport ATP-binding protein LivG [K01995]
* sle_51280: High-affinity branched-chain amino acid transport ATP-binding protein LivG [K01995]
* sle_04830: High-affinity branched-chain amino acid transport ATP-binding protein LivF [K01996]
* sle_51270: High-affinity branched-chain amino acid transport ATP-binding protein LivF [K01996]
* sle_52470: Pectate lyase [K01728; EC 4.2.2.2]
* sle_52540: Pectate lyase [K01728; EC 4.2.2.2]
* sle_13570: Pectate trisaccharide-lyase [K01728; EC 4.2.2.2]
* sle_13580: Pectate trisaccharide-lyase [K01728; EC 4.2.2.2]
* sle_02110: Pectate lyase [K01728; EC 4.2.2.2]
* sle_13590: Pectate trisaccharide-lyase [K01728; EC 4.2.2.2]
* sle_08180: Pectate trisaccharide-lyase [K01728; EC 4.2.2.2]
* sle_52510: Pectinesterase [K01728; EC 4.2.2.2]
* sle_38060: Pectinesterase [K01728; EC 4.2.2.2]
* sle_13560: Pectate trisaccharide-lyase [K01728; EC 4.2.2.2]
* sle_47380: Bacillolysin [K20273]
* sle_45180: Long-chain-fatty-acid--CoA ligase FadD15 [K01897; EC 6.2.1.3]
* sle_50080: Long-chain-fatty-acid--CoA ligase FadD15 [K01897; EC 6.2.1.3]
* sle_64320: Long-chain-fatty-acid--CoA ligase FadD15 [K01897; EC 6.2.1.3]
* sle_61290: Long-chain-fatty-acid--CoA ligase [K01897; EC 6.2.1.3]
* sle_30980: Long-chain-fatty-acid--CoA ligase FadD15 [K01897; EC 6.2.1.3]
* sle_46760: Long-chain-fatty-acid--CoA ligase FadD15 [K01897; EC 6.2.1.3]
* sle_54250: Long-chain-fatty-acid--CoA ligase [K01897; EC 6.2.1.3]
* sle_12310: Long-chain-fatty-acid--CoA ligase FadD15 [K01897; EC 6.2.1.3]
* sle_08910: Long-chain-fatty-acid--CoA ligase [K01897; EC 6.2.1.3]
* sle_65280: Long-chain-fatty-acid--CoA ligase FadD15 [K01897; EC 6.2.1.3]
* sle_61300: Long-chain-fatty-acid--CoA ligase [K01897; EC 6.2.1.3]
* sle_32880: Catabolite gene activator [K10914]
* sle_09280: Transcriptional regulatory protein btr [K10914]
* sle_14000: Mannan endo-1,4-beta-mannosidase [K01218; EC 3.2.1.78]
* sle_55310: Mannan endo-1,4-beta-mannosidase [K01218; EC 3.2.1.78]
* sle_59560: Mannan endo-1,4-beta-mannosidase [K01218; EC 3.2.1.78]
* sle_26190: Oligopeptide-binding protein oppA [K15580]
* sle_26180: Dipeptide transport system permease protein dppB [K15581]
* sle_26170: Glutathione transport system permease protein gsiD [K15582]
* sle_26160: Oligopeptide transport ATP-binding protein OppD [K15583]
* sle_26150: Oligopeptide transport ATP-binding protein AppF [K10823]
* sle_26210: Probable D,D-dipeptide-binding periplasmic protein ddpA [K02035]
* sle_26260: Uncharacterized protein Rv1280c/MT1317 [K02035]
* sle_66500: Glutathione-binding protein gsiB [K02035]
* sle_57610: Probable D,D-dipeptide-binding periplasmic protein ddpA [K02035]
* sle_21380: Dipeptide-binding protein dppE [K02035]
* sle_11730: Glutathione-binding protein gsiB [K02035]
* sle_09310: Oligopeptide-binding protein AppA [K02035]
* sle_21790: Glutathione-binding protein gsiB [K02035]
* sle_54620: Oligopeptide-binding protein oppA [K02035]
* sle_54630: Probable D,D-dipeptide-binding periplasmic protein ddpA [K02035]
* sle_19660: Periplasmic dipeptide transport protein [K02035]
* sle_06240: Protein XP55 [K02035]
* sle_13840: Periplasmic dipeptide transport protein [K02035]
* sle_26220: Putative peptide transport system permease protein BMEII0209 [K02033]
* sle_13850: Glutathione transport system permease protein gsiC [K02033]
* sle_21390: Dipeptide transport system permease protein dppC [K02033]
* sle_11720: Nickel transport system permease protein nikB [K02033]
* sle_09300: Nickel transport system permease protein nikB [K02033]
* sle_66490: Putative peptide transport system permease protein BMEII0209 [K02033]
* sle_21780: Glutathione transport system permease protein gsiC [K02033]
* sle_19670: Dipeptide transport system permease protein dppB [K02033]
* sle_06230: Oligopeptide transport system permease protein AppB [K02033]
* sle_26200: Dipeptide transport system permease protein dppC [K02034]
* sle_13860: Dipeptide transport system permease protein dppC [K02034]
* sle_21800: Dipeptide transport system permease protein dppC [K02034]
* sle_19680: Oligopeptide transport system permease protein AppC [K02034]
* sle_06220: Oligopeptide transport system permease protein AppC [K02034]
* sle_66480: Oligopeptide transport ATP-binding protein OppD [K02031]
* sle_13870: Uncharacterized ABC transporter ATP-binding protein YejF [K02031, K02032]
* sle_26230: Oligopeptide transport ATP-binding protein OppD [K02031]
* sle_19690: Oligopeptide transport ATP-binding protein OppD [K02031]
* sle_21770: Oligopeptide transport ATP-binding protein OppD [K02031]
* sle_06210: Putative peptide import ATP-binding protein BOV_A0348 [K02031]
* sle_21400: Uncharacterized ABC transporter ATP-binding protein Rv1281c/MT1318 [K02031]
* sle_21760: Oligopeptide transport ATP-binding protein AppF [K02032]
* sle_06200: Oligopeptide transport ATP-binding protein OppF [K02032]
* sle_26240: Oligopeptide transport ATP-binding protein AppF [K02032]
* sle_44060: Membrane protein oxaA [K03217]
* sle_36010: Membrane protein oxaA [K03217]
* sle_15150: Protein translocase subunit SecD [K12257]
* sle_29910: Preprotein translocase subunit secE [K03073]
* sle_51960: Protein-export membrane protein secG [K03075]
* sle_29440: Preprotein translocase subunit secY [K03076]
* sle_55940: Secreted Protein [K03210]
* sle_42800: Protein translocase subunit secA [K03070; EC 7.4.2.8]
* sle_20660: Cell division protein ftsY homolog [K03110]
* sle_20600: Signal recognition particle protein [K03106; EC 3.6.5.4]
* sle_11360: Non-hemolytic phospholipase [K01114; EC 3.1.4.3]
